TRNA-queuosine biosynthesis in Allopusillimonas soli

Class: tRNA modification. Proteins placed by automatic annotation (unreviewed entries).

Member: preQ1 synthase (EC 1.7.1.13). Genes: queF (H0A68_00120, A0A853F467)
  7-aminomethyl-7-carbaguanine + 2 NADP(+) = 7-cyano-7-carbaguanine + 2 NADPH + 3 H(+) [RHEA:13409]
Member: tRNA-guanosine(34) preQ1 transglycosylase (EC 2.4.2.29). Genes: tgt (H0A68_16475, A0A853FI85)
  7-aminomethyl-7-carbaguanine + guanosine(34) in tRNA = 7-aminomethyl-7-carbaguanosine(34) in tRNA + guanine [RHEA:24104]
Member: S-adenosylmethionine:tRNA ribosyltransferase-isomerase (EC 2.4.99.17). Genes: queA (H0A68_16480, A0A853FJ98)
  7-aminomethyl-7-carbaguanosine(34) in tRNA + S-adenosyl-L-methionine = epoxyqueuosine(34) in tRNA + adenine + L-methionine + 2 H(+) [RHEA:32155]
Member: epoxyqueuosine reductase (EC 1.17.99.6). Genes: queH (H0A68_00055, A0A853F6U3)
  epoxyqueuosine(34) in tRNA + AH2 = queuosine(34) in tRNA + A + H2O [RHEA:32159]
